Taurine and hypotaurine metabolism - Streptomyces griseus
KEGG pathway sgr00430
Organism: Streptomyces griseus (Prokaryotes > Bacteria > Actinomycetota > Streptomyces)
The steps and any description are KEGG's general ones. This genome's genes are matched to them by orthology.
Class: Metabolism > Metabolism of other amino acids

## Phosphate acetyltransferase-acetate kinase pathway, acetyl-CoA => acetate (module M00579, complete in this genome)
(1) Acetyl-CoA <=> Acetyl phosphate. Acetyl-CoA + Orthophosphate <=> CoA + Acetyl phosphate (R00230, EC 2.3.1.8). Catalysed by phosphate acetyltransferase: SGR_2111.
(2) Acetyl phosphate <=> Acetate. ATP + Acetate <=> ADP + Acetyl phosphate (R00315, EC 2.7.2.1). Catalysed by acetate kinase: SGR_2112.

## Further reactions
* L-Cysteate => Taurine. L-Cysteate <=> Taurine + CO2 (R01682, EC 4.1.1.15). Catalysed by glutamate decarboxylase: SGR_4077.
* 2-Oxoglutarate + Taurine => L-Glutamate + Sulfoacetaldehyde. Taurine + 2-Oxoglutarate <=> Sulfoacetaldehyde + L-Glutamate (R01684, EC 2.6.1.55). Catalysed by taurine---2-oxoglutarate transaminase: SGR_3382.
* L-Glutamate => 2-Oxoglutarate. L-Glutamate + NAD+ + H2O <=> 2-Oxoglutarate + Ammonia + NADH + H+ (R00243, EC 1.4.1.2). Catalysed by glutamate dehydrogenase: SGR_4536.
* Taurine => 5-L-Glutamyl-taurine. (5-L-Glutamyl)-peptide + Taurine <=> Peptide + 5-L-Glutamyl-taurine (R01687, EC 2.3.2.2). Catalysed by gamma-glutamyltranspeptidase / glutathione hydrolase: SGR_1239.
* Taurine => Aminoacetaldehyde + Sulfite. Taurine + 2-Oxoglutarate + Oxygen <=> Sulfite + Aminoacetaldehyde + Succinate + CO2 (R05320, EC 1.14.11.17). Catalysed by taurine dioxygenase: SGR_2991.
* L-Alanine <=> Pyruvate. L-Alanine + NAD+ + H2O <=> Pyruvate + Ammonia + NADH + H+ (R00396, EC 1.4.1.1). Catalysed by alanine dehydrogenase: SGR_5724.
* 3-Sulfino-L-alanine => Hypotaurine. 3-Sulfino-L-alanine <=> Hypotaurine + CO2 (R02466, EC 4.1.1.15). Catalysed by glutamate decarboxylase: SGR_4077.

## Modules complete in this genome
* Phosphate acetyltransferase-acetate kinase pathway, acetyl-CoA => acetate (M00579)
